A KEGG organism pathway
Organism: Coprococcus eutactus (Prokaryotes > Bacteria > Clostridia > Coprococcus)
Projected from a reference pathway through KEGG orthologs, so not all of it need apply to this organism.

Reactions
- L-Tyrosine => L-Tyrosyl-tRNA(Tyr). ATP + L-Tyrosine + tRNA(Tyr) <=> AMP + Diphosphate + L-Tyrosyl-tRNA(Tyr) (R02918, EC 6.1.1.1). Catalysed by tyrosyl-tRNA synthetase: tyrS (LK421_11575).
- L-Alanine => L-Alanyl-tRNA. ATP + L-Alanine + tRNA(Ala) <=> AMP + Diphosphate + L-Alanyl-tRNA (R03038, EC 6.1.1.7). Catalysed by alanyl-tRNA synthetase: alaS (LK421_00515).
- L-Arginine => L-Arginyl-tRNA(Arg). ATP + L-Arginine + tRNA(Arg) <=> AMP + Diphosphate + L-Arginyl-tRNA(Arg) (R03646, EC 6.1.1.19). Catalysed by arginyl-tRNA synthetase: argS (LK421_06890).
- L-Asparaginyl-tRNA(Asn) => L-Aspartyl-tRNA(Asn). L-Asparaginyl-tRNA(Asn) + L-Glutamate + Orthophosphate + ADP <=> L-Aspartyl-tRNA(Asn) + L-Glutamine + ATP + H2O (R04212, EC 6.3.5.6). Catalysed by aspartyl-tRNA(Asn)/glutamyl-tRNA(Gln) amidotransferase subunit A: gatA (LK421_02885); aspartyl-tRNA(Asn)/glutamyl-tRNA(Gln) amidotransferase subunit B: gatB (LK421_02880); aspartyl-tRNA(Asn)/glutamyl-tRNA(Gln) amidotransferase subunit C: gatC (LK421_02890).
- L-Cysteine => L-Cysteinyl-tRNA(Cys). ATP + L-Cysteine + tRNA(Cys) <=> AMP + Diphosphate + L-Cysteinyl-tRNA(Cys) (R03650, EC 6.1.1.16). Catalysed by cysteinyl-tRNA synthetase: cysS (LK421_12610).
- L-Glutamine => Glutaminyl-tRNA. ATP + L-Glutamine + tRNA(Gln) <=> AMP + Diphosphate + Glutaminyl-tRNA (R03652, EC 6.1.1.18). Catalysed by glutaminyl-tRNA synthetase: LK421_12635.
- Glutaminyl-tRNA => L-Glutamyl-tRNA(Gln). Glutaminyl-tRNA + L-Glutamate + Orthophosphate + ADP <=> L-Glutamyl-tRNA(Gln) + L-Glutamine + ATP + H2O (R03905, EC 6.3.5.7). Catalysed by aspartyl-tRNA(Asn)/glutamyl-tRNA(Gln) amidotransferase subunit A: gatA; aspartyl-tRNA(Asn)/glutamyl-tRNA(Gln) amidotransferase subunit B: gatB; aspartyl-tRNA(Asn)/glutamyl-tRNA(Gln) amidotransferase subunit C: gatC.
- Glycine => Glycyl-tRNA(Gly). ATP + Glycine + tRNA(Gly) <=> AMP + Diphosphate + Glycyl-tRNA(Gly) (R03654, EC 6.1.1.14). Catalysed by glycyl-tRNA synthetase: LK421_12700.
- L-Histidine => L-Histidyl-tRNA(His). ATP + L-Histidine + tRNA(His) <=> AMP + Diphosphate + L-Histidyl-tRNA(His) (R03655, EC 6.1.1.21). Catalysed by histidyl-tRNA synthetase: hisS (LK421_11310).
- L-Isoleucine => L-Isoleucyl-tRNA(Ile). ATP + L-Isoleucine + tRNA(Ile) <=> AMP + Diphosphate + L-Isoleucyl-tRNA(Ile) (R03656, EC 6.1.1.5). Catalysed by isoleucyl-tRNA synthetase: ileS (LK421_06595).
- L-Leucine => L-Leucyl-tRNA. ATP + L-Leucine + tRNA(Leu) <=> AMP + Diphosphate + L-Leucyl-tRNA (R03657, EC 6.1.1.4). Catalysed by leucyl-tRNA synthetase: leuS (LK421_11255).
- L-Lysine => L-Lysyl-tRNA. ATP + L-Lysine + tRNA(Lys) <=> AMP + Diphosphate + L-Lysyl-tRNA (R03658, EC 6.1.1.6). Catalysed by lysyl-tRNA synthetase, class II: lysS (LK421_09115).
- L-Methionine => L-Methionyl-tRNA. ATP + L-Methionine + tRNA(Met) <=> AMP + Diphosphate + L-Methionyl-tRNA (R03659, EC 6.1.1.10). Catalysed by methionyl-tRNA synthetase: metG (LK421_07550).
- L-Methionyl-tRNA + 10-Formyltetrahydrofolate <=> Tetrahydrofolate + N-Formylmethionyl-tRNA (R03940, EC 2.1.2.9). Catalysed by methionyl-tRNA formyltransferase: fmt (LK421_01205).
- L-Phenylalanine => L-Phenylalanyl-tRNA(Phe). ATP + L-Phenylalanine + tRNA(Phe) <=> AMP + Diphosphate + L-Phenylalanyl-tRNA(Phe) (R03660, EC 6.1.1.20). Catalysed by phenylalanyl-tRNA synthetase alpha chain: pheS (LK421_02800); phenylalanyl-tRNA synthetase beta chain: pheT (LK421_02795).
- L-Proline => L-Prolyl-tRNA(Pro). ATP + L-Proline + tRNA(Pro) <=> AMP + Diphosphate + L-Prolyl-tRNA(Pro) (R03661, EC 6.1.1.15). Catalysed by prolyl-tRNA synthetase: proS (LK421_06690).
- L-Serine => L-Seryl-tRNA(Ser). ATP + L-Serine + tRNA(Ser) <=> AMP + Diphosphate + L-Seryl-tRNA(Ser) (R03662, EC 6.1.1.11). Catalysed by seryl-tRNA synthetase: serS (LK421_06870).
- L-Threonine => L-Threonyl-tRNA(Thr). ATP + L-Threonine + tRNA(Thr) <=> AMP + Diphosphate + L-Threonyl-tRNA(Thr) (R03663, EC 6.1.1.3). Catalysed by threonyl-tRNA synthetase: thrS (LK421_04100).
- L-Tryptophan => L-Tryptophanyl-tRNA(Trp). ATP + L-Tryptophan + tRNA(Trp) <=> AMP + Diphosphate + L-Tryptophanyl-tRNA(Trp) (R03664, EC 6.1.1.2). Catalysed by tryptophanyl-tRNA synthetase: trpS (LK421_09745).
- L-Valine => L-Valyl-tRNA(Val). ATP + L-Valine + tRNA(Val) <=> AMP + Diphosphate + L-Valyl-tRNA(Val) (R03665, EC 6.1.1.9). Catalysed by valyl-tRNA synthetase: LK421_07875.
- L-Aspartate => L-Aspartyl-tRNA(Asp). tRNA(Asp) + L-Aspartate + ATP <=> L-Aspartyl-tRNA(Asp) + Diphosphate + AMP (R05577, EC 6.1.1.12). Catalysed by aspartyl-tRNA synthetase: aspS (LK421_07465), aspS (LK421_11140).
- L-Glutamate => L-Glutamyl-tRNA(Glu). tRNA(Glu) + L-Glutamate + ATP <=> L-Glutamyl-tRNA(Glu) + Diphosphate + AMP (R05578, EC 6.1.1.17). Catalysed by glutamyl-tRNA synthetase: gltX (LK421_04020).
- L-Serine => L-Seryl-tRNA(Sec). ATP + L-Serine + tRNA(Sec) <=> AMP + Diphosphate + L-Seryl-tRNA(Sec) (R08218, EC 6.1.1.11). Catalysed by seryl-tRNA synthetase: serS.

Other genes on the map
- LK421_10570: tRNA-Ala [K14218]
- LK421_11735: tRNA-Ala [K14218]
- LK421_12205: tRNA-Ala [K14218]
- LK421_01600: tRNA-Arg [K14219]
- LK421_03625: tRNA-Arg [K14219]
- LK421_06860: tRNA-Arg [K14219]
- LK421_11025: tRNA-Arg [K14219]
- LK421_03425: tRNA-Asn [K14220]
- LK421_06755: tRNA-Asn [K14220]
- LK421_10580: tRNA-Asp [K14221]
- LK421_10595: tRNA-Asp [K14221]
- LK421_06750: tRNA-Cys [K14222]
- LK421_12995: tRNA-Cys [K14222]
- LK421_03570: tRNA-Gln [K14223]
- LK421_11015: tRNA-Gln [K14223]
- LK421_01090: tRNA-Glu [K14224]
- LK421_01095: tRNA-Glu [K14224]
- LK421_03420: tRNA-Glu [K14224]
- LK421_11030: tRNA-Gly [K14225]
- LK421_11095: tRNA-Gly [K14225]
- LK421_11100: tRNA-Gly [K14225]
- LK421_11020: tRNA-His [K14226]
- LK421_10565: tRNA-Ile [K14227]
- LK421_11730: tRNA-Ile [K14227]
- LK421_12200: tRNA-Ile [K14227]
- LK421_00645: tRNA-Leu [K14228]
- LK421_09105: tRNA-Leu [K14228]
- LK421_10605: tRNA-Leu [K14228]
- LK421_11005: tRNA-Leu [K14228]
- LK421_11515: tRNA-Leu [K14228]
- LK421_11520: tRNA-Leu [K14228]
- LK421_06905: tRNA-Lys [K14229]
- LK421_06910: tRNA-Lys [K14229]
- LK421_11010: tRNA-Lys [K14229]
- LK421_03405: tRNA-Met [K14230]
- LK421_10590: tRNA-Ile [K14230]
- LK421_13295: tRNA-Met [K14230]
- LK421_03400: tRNA-Phe [K14231]
- LK421_09660: tRNA-Pro [K14232]
- LK421_11035: tRNA-Pro [K14232]
- LK421_00130: tRNA-Ser [K14233]
- LK421_06760: tRNA-Ser [K14233]
- LK421_10545: tRNA-Ser [K14233]
- LK421_10550: tRNA-Ser [K14233]
- LK421_03210: tRNA-Thr [K14234]
- LK421_03415: tRNA-Thr [K14234]
- LK421_12630: tRNA-Thr [K14234]
- LK421_08390: tRNA-Trp [K14235]
- LK421_11745: tRNA-Trp [K14235]
- LK421_12215: tRNA-Trp [K14235]
- LK421_03410: tRNA-Tyr [K14236]
- LK421_10585: tRNA-Val [K14237]
- LK421_10600: tRNA-Val [K14237]
- LK421_13290: tRNA-Val [K14237]

Compounds on the reference map, across all species
L-Glutamate; Glycine; L-Alanine; L-Lysine; L-Aspartate; L-Arginine; L-Glutamine; L-Serine; L-Methionine; L-Tryptophan; L-Phenylalanine; L-Tyrosine; L-Cysteine; Tetrahydrofolate; L-Leucine; L-Histidine; L-Proline; L-Asparagine; L-Valine; L-Threonine; 10-Formyltetrahydrofolate; L-Isoleucine; L-Alanyl-tRNA; O-Phospho-L-serine; L-Lysyl-tRNA; L-Leucyl-tRNA; L-Arginyl-tRNA(Arg); Glutaminyl-tRNA; Glycyl-tRNA(Gly); L-Methionyl-tRNA; L-Seryl-tRNA(Ser); L-Valyl-tRNA(Val); L-Prolyl-tRNA(Pro); L-Tyrosyl-tRNA(Tyr); L-Aspartyl-tRNA(Asp); L-Glutamyl-tRNA(Glu); L-Histidyl-tRNA(His); L-Threonyl-tRNA(Thr); L-Cysteinyl-tRNA(Cys); L-Isoleucyl-tRNA(Ile); N-Formylmethionyl-tRNA; L-Asparaginyl-tRNA(Asn); L-Phenylalanyl-tRNA(Phe); L-Tryptophanyl-tRNA(Trp); L-Glutamyl-tRNA(Gln); L-Aspartyl-tRNA(Asn); L-Seryl-tRNA(Sec); L-Selenocysteinyl-tRNA(Sec); L-Pyrrolysine; O-Phosphoseryl-tRNA(Sec); O-Phosphoseryl-tRNA(Cys); L-Pyrrolysyl-tRNA(Pyl)

This pathway is Aminoacyl-tRNA biosynthesis - Coprococcus eutactus.
KEGG pathway cev00970
Class: Genetic Information Processing > Translation

Related pathways
- Alanine, aspartate and glutamate metabolism; Glycine, serine and threonine metabolism; Cysteine and methionine metabolism; Valine, leucine and isoleucine biosynthesis; Lysine biosynthesis; Arginine and proline metabolism; Histidine metabolism; Phenylalanine, tyrosine and tryptophan biosynthesis
